Histidine metabolism in Paenibacillus larvae subsp larvae ATCC 9545
Subsystem of EMBL GEMs Paenibacillus larvae subsp larvae ATCC 9545, a genome-scale metabolic model of Paenibacillus larvae subsp larvae ATCC 9545. It holds 7 reactions and 7 genes.
The model file names no subsystems; reactions are grouped by the subsystem or pathway that their identifiers have in BiGG, VMH, KEGG or MetaCyc, so a group may be only a fragment of its pathway.

1. Histidinol-phosphatase (HISTP), EC 3.1.3.15
   H2O + L-Histidinol phosphate => L-Histidinol + Phosphate  (cytosol)
   Genes: WP_023485021.1 or WP_023485139.1

2. Histidinol dehydrogenase (HISTD), EC 1.1.1.23
   H2O + L-Histidinol + 2 NAD+ => 3 H+ + L-Histidine + 2 NADH  (cytosol)
   Genes: WP_077585157.1

3. 1-(5-phosphoribosyl)-5-[(5-phosphoribosylamino)methylideneamino)imidazole-4-carboxamide isomerase (PRMICI), EC 5.3.1.16
   1-(5-Phosphoribosyl)-5-[(5-phosphoribosylamino)methylideneamino]imidazole-4-carboxamide <=> 5-[(5-phospho-1-deoxyribulos-1-ylamino)methylideneamino]-1-(5-phosphoribosyl)imidazole-4-carboxamide  (cytosol)
   Genes: WP_023485017.1

4. Imidazole-glycerol-3-phosphate synthase (IG3PS), EC 4.1.3.-
   L-Glutamine + 5-[(5-phospho-1-deoxyribulos-1-ylamino)methylideneamino]-1-(5-phosphoribosyl)imidazole-4-carboxamide => 5-Amino-1-(5-Phospho-D-ribosyl)imidazole-4-carboxamide + D-erythro-1-(Imidazol-4-yl)glycerol 3-phosphate + L-Glutamate + H+  (cytosol)

5. Phosphoribosylpyrophosphate synthetase (PRPPS), EC 2.7.6.1
   ATP + Alpha-D-Ribose 5-phosphate <=> AMP + H+ + 5-Phospho-alpha-D-ribose 1-diphosphate  (cytosol)
   Genes: WP_023485022.1

6. ATP phosphoribosyltransferase (ATPPRT), EC 2.4.2.17
   ATP + 5-Phospho-alpha-D-ribose 1-diphosphate => Diphosphate + 1-(5-Phosphoribosyl)-ATP  (cytosol)
   Genes: WP_024092990.1

7. Phosphoribosyl-ATP pyrophosphatase (PRATPP), EC 3.6.1.31
   H2O + 1-(5-Phosphoribosyl)-ATP => H+ + Diphosphate + 1-(5-Phosphoribosyl)-AMP  (cytosol)
   Genes: WP_023485020.1

Genes: WP_024092990.1, WP_077585157.1, WP_023485021.1, WP_023485139.1, WP_023485020.1, WP_023485017.1, WP_023485022.1